Thiamine metabolism - Mycoplasma iguanae
KEGG pathway migu00730
Organism: Mycoplasma iguanae (Prokaryotes > Bacteria > Mycoplasmatota > Mycoplasma)
Derived from the reference map by orthology, which does not show that the pathway is active here.
Only part of this genome's gene assignments is listed here.
Class: Metabolism > Metabolism of cofactors and vitamins

Reactions:
- Thiamin monophosphate => Thiamine. Thiamin monophosphate + H2O <=> Thiamine + Orthophosphate (R02135, EC 3.1.3.100). Catalysed by ribosome biogenesis GTPase / thiamine phosphate phosphatase: rsgA (NV226_00360).
- Thiamin diphosphate => Thiamin monophosphate. Thiamin diphosphate + H2O <=> Thiamin monophosphate + Orthophosphate (R00615, EC 3.6.1.-). Catalysed by ribosome biogenesis GTPase / thiamine phosphate phosphatase: rsgA.
